Pathway: Mannose type O-glycan biosynthesis - Streptomyces pratensis
KEGG pathway sfa00515
Organism: Streptomyces pratensis (Prokaryotes > Bacteria > Actinomycetota > Streptomyces)
Projected from a reference pathway through KEGG orthologs, so not all of it need apply to this organism.
Class: Metabolism > Glycan biosynthesis and metabolism

Biosynthesis of mammalian O-mannosyl glycans is initiated by the transfer of mannose from mannose-P-Dol to serine or threonine residue, followed by extensions with N-acetylglucosamine (GlcNAc) and galactose (Gal) to generate core M1, M2 and M3 glycans. Core M1 and M2 glycans can then be further attached by fucose residues, sialic acid terminals and sulfatded glucuroinc acid terminals. Core M3 glycan is involved in the synthesis of alpha-dystroglycan, a heavily glycosylated protein found in muscle and brain tissues. Core M3 glycan contains a tandem repeat of ribitol 5-phosphate (Rbo5P) and -alpha3-GlcA-beta3-Xyl- repeating structures. Defects of genes encoding core glycans and modified core M3 glycans are associated with various congenital diseases, such as muscular dystrophies caused by reduced O-mannosylation of alpha-dystroglycan in skeletal muscles.

## Reactions
- Dolichyl phosphate D-mannose + [Protein]-L-serine => (Man)1 (Ser/Thr)1. Dolichyl phosphate D-mannose + [Protein]-L-serine <=> Dolichyl phosphate + G13027 (R07620, EC 2.4.1.109). Catalysed by dolichyl-phosphate-mannose-protein mannosyltransferase: Sfla_3742.
